Carotenoid biosynthesis in Mycobacterium nebraskense
Subsystem of 244292.6 (emmamglass/ProbioticsAndWomensHealth), a genome-scale metabolic model of Mycobacterium nebraskense. It holds 8 reactions and 6 genes.
The model file names no subsystems; reactions are grouped by the subsystem or pathway that their identifiers have in BiGG, VMH, KEGG or MetaCyc, so a group may be only a fragment of its pathway.
Identifiers like cyn:Cyan7425_4929 are KEGG genes, often of other species, which seem to stand in for this genome's matching genes.

reaction | equation | compartment | EC | gene rule | PMID
rxn37127_c: Zeaxanthin Glucosyltransferase | 2 UDP-glucose + Zeaxanthin ⇌ 2 UDP + Zeaxanthin diglucoside | cytosol | 2.4.1.276 | cyn:Cyan7425_4929 | -
rxn26505_c: Lycopene Beta-Cyclase | Lycopene → gamma-Carotene | cytosol | 5.5.1.19 | pei:H9L10_12905 | -
rxn07372_c: rxn07372 | gamma-Carotene → Chlorobactene + 4 H+ | cytosol | - | myo:OEM_37780 or hoh:Hoch_2162 | -
rxn27520_c: Prephytoene-Diphosphate Synthase | 2 Geranylgeranyl diphosphate → PPi + H+ + Prephytoene diphosphate | cytosol | 2.5.1.32, 2.5.1.99 | mit:OCO_37080 or noo:FE634_21990 | -
rxn28890_c: Prephytoene-Diphosphate Synthase | Prephytoene diphosphate ⇌ 15-cis-Phytoene + PPi + H+ | cytosol | 2.5.1.32 | mit:OCO_37080 or noo:FE634_21990 | -
rxn28382_c: PSase | Prephytoene diphosphate ⇌ Phytoene + PPi + H+ | cytosol | 2.5.1.32 | mit:OCO_37080 or noo:FE634_21990 | -
rxn07647_c: rxn07647 | beta-Carotene → beta-Isorenieratene + 4 H+ | cytosol | - | myo:OEM_37780 or hoh:Hoch_2162 | -
rxn07648_c: rxn07648 | beta-Isorenieratene → 4 H+ + Isorenieratene | cytosol | - | myo:OEM_37780 or hoh:Hoch_2162 | -

Genes: cyn:Cyan7425_4929, pei:H9L10_12905, mit:OCO_37080, noo:FE634_21990, myo:OEM_37780, hoh:Hoch_2162